One subsystem of EMBL GEMs Aequorivita viscosa CGMCC 1 11023, a genome-scale metabolic model of Aequorivita viscosa CGMCC 1 11023: 7 reactions and 2 genes.
The model file names no subsystems; reactions are grouped by the subsystem or pathway that their identifiers have in BiGG, VMH, KEGG or MetaCyc, so a group may be only a fragment of its pathway.

1. 4 hydroxyphenylacetate 3 monooxygenase FADH2, EC 1.14.14.9
   FADH2 + O2 + 4-Hydroxyphenylacetate => FAD + H2O + 3-4-Dihydroxyphenylacetate  (cytosol)

2. 3 4 dihydroxyphenylacetate 2 3 dioxygenase, EC 1.13.11.15
   O2 + 3-4-Dihydroxyphenylacetate => H+ + 2-Hydroxy-5-carboxymethylmuconate-Semialdehyde  (cytosol)

3. 4 carboxy 2 hydroxymuconate 6 semialdehyde dehydrogenase, EC 1.2.1.60
   H2O + NAD+ + 2-Hydroxy-5-carboxymethylmuconate-Semialdehyde => 2 H+ + NADH + 5-Carboxymethyl-2-hydroxymuconate  (cytosol)
   Genes: WP_073218193.1

4. 5 carboxymethyl 2 hydroxymuconate delta isomerase, EC 5.3.3.10
   5-Carboxymethyl-2-hydroxymuconate => 5-Carboxy-2-oxohept-3-enedioate  (cytosol)

5. 5 carboxy 2 oxohept 3 enedioate decarboxylation
   H+ + 5-Carboxy-2-oxohept-3-enedioate => CO2 + 2-Hydroxyhepta-2-4-dienedioate  (cytosol)
   Genes: WP_073219778.1

6. 2hh24dd hydratase
   H2O + 2-Hydroxyhepta-2-4-dienedioate => 4-Hydroxy-2-ketopimelate  (cytosol)

7. 4h2kpi Lyase, EC 4.1.2.52
   4-Hydroxy-2-ketopimelate => Pyruvate + Succinic semialdehyde  (cytosol)

Subsystem: 4 hydroxyphenylacetate catabolism